DNA Damage/Telomere Stress Induced Senescence

Organism: Gallus gallus
Source: Reactome R-GGA-2559586

Inferred computationally, by protein orthology, from the curated human pathway; names of forms and residue numbers follow that pathway's proteins.

References, PMID: 2392154, 10037601, 9357549, 9733515, 8242751, 16166375, 10669743, 19528227, 2342578, 17694070, 15574587, 15790808, 9733514, 9843217, 8242752

Part of: Cellular Senescence
Sub-pathways:
- Formation of Senescence-Associated Heterochromatin Foci (SAHF)

Steps, following the curated links (steps without a link are placed after those that make their inputs):

Step 1. MRN complex binds DNA double strand breaks
Reaction: DNA double-strand break ends + MRN → DNA DSBs:MRN
Location: nucleoplasm
Where:
  MRN = complex of NBN, RAD50, MRE11
  DNA DSBs:MRN = complex of DNA double-strand break ends, MRN
References, PMID: 15369670, 15790808, 15458641
Follows, from another pathway: Association of RAD50:MRE11A complex with NBN (NBS1) via MRE11A interaction (in Sensing of DNA Double Strand Breaks)
Next: step 2
Leads on, in another pathway, to: MRN complex binds RBBP8 (in HDR through MMEJ (alt-NHEJ)); HDR through MMEJ (alt-NHEJ)

Step 2. MRN complex bound to DNA ends recruits ATM
Reaction: DNA DSBs:MRN + ATM dimer:KAT5 → DNA DSBs:MRN:ATM dimer:KAT5
Location: nucleoplasm
Where:
  ATM dimer:KAT5 = complex of A0A8V0X4Y2, dimeric ATM kinase
  dimeric ATM kinase = complex of 2 ATM
  DNA DSBs:MRN:ATM dimer:KAT5 = complex of DNA DSBs:MRN, A0A8V0X4Y2, dimeric ATM kinase
References, PMID: 17694070, 16141325, 15790808
Next: step 3

Step 3. KAT5 acetylates ATM at DNA DSBs
Reaction: 2 Ac-CoA + DNA DSBs:MRN:ATM dimer:KAT5 → DNA DSBs:MRN:Ac-K3016-ATM dimer:KAT5 + 2 CoA
Location: nucleoplasm
Catalysed by: DNA DSBs:MRN:ATM dimer:KAT5, acetyltransferase activity (active unit: A0A8V0X4Y2) (EC 2.3.1)
Where:
  Ac-CoA = acetyl-CoA(4-)
  DNA DSBs:MRN:Ac-K3016-ATM dimer:KAT5 = complex of Ac-K3016-ATM dimer, DNA DSBs:MRN, A0A8V0X4Y2
  Ac-K3016-ATM dimer = complex of 2 Ac-K3016-ATM
  Ac-K3016-ATM: with N6-acetyl-L-lysine at 3016
  CoA = coenzyme A(4-)
References, PMID: 19783983, 16141325, 17923702, 18438399
Next: step 4

Step 4. MRN activates ATM
Reaction: DNA DSBs:MRN:Ac-K3016-ATM dimer:KAT5 + 2 ATP → phospho-ATM + DNA DSBs:MRN:p-S1981,Ac-K3016-ATM:KAT5 + 2 ADP
Location: nucleoplasm
Catalysed by: DNA DSBs:MRN:Ac-K3016-ATM dimer:KAT5, protein serine/threonine kinase activity (active unit: Ac-K3016-ATM dimer) (EC 2.7.11.-)
Where:
  phospho-ATM: with O-phospho-L-serine at 1981, N6-acetyl-L-lysine at 3016
  DNA DSBs:MRN:p-S1981,Ac-K3016-ATM:KAT5 = complex of DNA DSBs:MRN, phospho-ATM, A0A8V0X4Y2
References, PMID: 16858402, 14532133, 11454856, 25240135, 15064416, 15510216, 12556884, 15790808, 17923702
Leads on, in another pathway, to: ATM phosphorylates MDM2 (in Stabilization of p53); Phosphorylation of COP1 at Ser-387 by ATM (in Autodegradation of the E3 ubiquitin ligase COP1); Recruitment and ATM-mediated phosphorylation of repair and signaling proteins at DNA double strand breaks; ATM phosphorylates NBN (in Recruitment and ATM-mediated phosphorylation of repair and signaling proteins at DNA double strand breaks); Activated ATM phosphorylates ABL1 (in Recruitment and ATM-mediated phosphorylation of repair and signaling proteins at DNA double strand breaks); ATM phosphorylates DYRK2 (in Regulation of TP53 Activity through Phosphorylation)

Step 5. MRN complex binds shortened telomeres
Reaction: Shortened telomere + MRN → Shortened telomere:MRN
Location: nucleoplasm
Where:
  Shortened telomere:MRN = complex of Shortened telomere, MRN
References, PMID: 17694070
Next: step 6

Step 6. MRN complex bound to shortened telomeres recruits ATM
Reaction: Shortened telomere:MRN + ATM dimer:KAT5 → Shortened telomere:MRN:ATM dimer:KAT5
Location: nucleoplasm
Where:
  Shortened telomere:MRN:ATM dimer:KAT5 = complex of Shortened telomere:MRN, ATM dimer:KAT5
References, PMID: 10037601, 17694070, 15790808
Next: step 7

Step 7. KAT5 acetylates ATM at shortened telomeres
Reaction: 2 Ac-CoA + Shortened telomere:MRN:ATM dimer:KAT5 → Shortened telomere:MRN:Ac-K3016-ATM dimer:KAT5 + 2 CoA
Location: nucleoplasm
Catalysed by: Shortened telomere:MRN:ATM dimer:KAT5, acetyltransferase activity (active unit: A0A8V0X4Y2) (EC 2.3.1)
Where:
  Shortened telomere:MRN:Ac-K3016-ATM dimer:KAT5 = complex of Ac-K3016-ATM dimer, A0A8V0X4Y2, Shortened telomere:MRN
References, PMID: 19783983, 16141325, 17923702, 12393752, 18438399
Next: step 8

Step 8. MRN bound to shortened telomeres activates ATM
Reaction: Shortened telomere:MRN:Ac-K3016-ATM dimer:KAT5 + 2 ATP → phospho-ATM + Shortened telomere:MRN:KAT5:p-S1981,Ac-K3016-ATM + 2 ADP
Location: nucleoplasm
Catalysed by: Shortened telomere:MRN:Ac-K3016-ATM dimer:KAT5, protein serine/threonine kinase activity (active unit: Ac-K3016-ATM dimer) (EC 2.7.11.-)
Where:
  Shortened telomere:MRN:KAT5:p-S1981,Ac-K3016-ATM = complex of phospho-ATM, A0A8V0X4Y2, Shortened telomere:MRN
References, PMID: 17694070, 15790808

Step 9. Inactivation of Cyclin E:Cdk2 complexes by p27/p21
Reaction: p21,p27 + CCNE:CDK2 → Cyclin E:CDK2:CDKN1A,CDKN1B
Location: nucleoplasm
Catalysed by: p21,p27, cyclin-dependent protein serine/threonine kinase inhibitor activity
Where:
  p21,p27 = any of CDKN1A, CDKN1B
  CCNE:CDK2 = complex of CDK2, Cyclin E
  Cyclin E = any of CCNE2, CCNE1
  Cyclin E:CDK2:CDKN1A,CDKN1B = complex of p21,p27, CCNE:CDK2
References, PMID: 16600864, 16262255, 8242751, 10323868
Follows, from another pathway: Translocation of Cyclin E:Cdk2 complex to the nucleus (in Cyclin E associated events during G1/S transition); Translocation of p21 to the nucleus (in Cyclin E associated events during G1/S transition); Translocation of p27 to the nucleoplasm (in Cyclin E associated events during G1/S transition); Dephosphorylation of Cyclin E:Cdk2 complexes by Cdc25A (in Cyclin E associated events during G1/S transition)
Leads on, in another pathway, to: Cyclin E/A:Cdk2-mediated phosphorylation of p27/p21 (in SCF(Skp2)-mediated degradation of p27/p21)

Step 10. Inactivation of Cyclin A:Cdk2 complexes by p27/p21
Reaction: CCNA:CDK2 + p21,p27 → Cyclin A:Cdk2:p21/p27 complex
Location: nucleoplasm
Catalysed by: p21,p27, cyclin-dependent protein serine/threonine kinase inhibitor activity
Where:
  CCNA:CDK2 = complex of CCNA, CDK2
  CCNA = any of CCNA1, CCNA2
  Cyclin A:Cdk2:p21/p27 complex = complex of CCNA:CDK2, p21,p27
References, PMID: 7624798, 8242751, 10323868
Follows, from another pathway: Translocation of p21 to the nucleus (in Cyclin E associated events during G1/S transition); Translocation of p27 to the nucleoplasm (in Cyclin E associated events during G1/S transition); Translocation of Cyclin A:Cdk2 complexes to the nucleus (in Cyclin A:Cdk2-associated events at S phase entry)
Leads on, in another pathway, to: Cyclin A:Cdk2 mediated phosphorylation of p27/p21 (in Cyclin A:Cdk2-associated events at S phase entry); Cyclin E/A:Cdk2-mediated phosphorylation of p27/p21 (in SCF(Skp2)-mediated degradation of p27/p21); CDKN1A (p21) prevents association of Cyclin A:Cdk2 with Cdh1 (in Senescence-Associated Secretory Phenotype (SASP))

Genes (sub-pathways included) (24): A0A8V0X4Y2, A0A8V0YP06, ASF1, ATM, CABIN1, CCNA1, CCNA2, CCNE1, CCNE2, CDK2, CDKN1A, CDKN1B, H1-0, H1-01, H1-010, HIRA, HMGA1, HMGA2, LMNB1, MRE11, NBN, RAD50, RB1, UBN1